Arginine and proline metabolism - Flavobacterium agricola
KEGG pathway fag00330
Organism: Flavobacterium agricola (Prokaryotes > Bacteria > Bacteroidota > Flavobacterium)
The steps and any description are KEGG's general ones. This genome's genes are matched to them by orthology.
Only part of this genome's gene assignments is listed here.
Class: Metabolism > Amino acid metabolism

Proline degradation, proline => glutamate (module M00970, complete in this genome)
1. L-Proline => (S)-1-Pyrroline-5-carboxylate. L-Proline + Quinone <=> (S)-1-Pyrroline-5-carboxylate + Hydroquinone (R01253, EC 1.5.5.2). Catalysed by proline dehydrogenase: K5I29_05300.
2. (S)-1-Pyrroline-5-carboxylate <=> L-Glutamate 5-semialdehyde. L-Glutamate 5-semialdehyde <=> (S)-1-Pyrroline-5-carboxylate + H2O (R03314). Non-enzymatic.
3. L-Glutamate 5-semialdehyde => L-Glutamate. L-Glutamate 5-semialdehyde + NADP+ + H2O <=> L-Glutamate + NADPH + H+ (R13148, EC 1.2.1.88). Catalysed by 1-pyrroline-5-carboxylate dehydrogenase: pruA (K5I29_09190).

Polyamine biosynthesis, arginine => agmatine => putrescine => spermidine (module M00133, partly present)
1. L-Arginine => Agmatine. L-Arginine <=> Agmatine + CO2 (R00566, EC 4.1.1.19). Catalysed by arginine decarboxylase: K5I29_05290.
2. Agmatine => Putrescine. Agmatine + H2O <=> Putrescine + Urea (R01157, EC 3.5.3.11). Catalysed by agmatinase: K5I29_08660.
3. New starting compound: S-Adenosyl-L-methionine => S-Adenosylmethioninamine. S-Adenosyl-L-methionine + H+ <=> S-Adenosylmethioninamine + CO2 (R00178, EC 4.1.1.50). Catalysed by S-adenosylmethionine decarboxylase: speD (K5I29_03460).
4. S-Adenosylmethioninamine + Putrescine => Spermidine. Reaction R01920.

Further reactions
* L-Ornithine <=> L-Glutamate 5-semialdehyde. L-Ornithine + 2-Oxoglutarate <=> L-Glutamate 5-semialdehyde + L-Glutamate (R00667, EC 2.6.1.13). Catalysed by ornithine--oxo-acid transaminase: rocD (K5I29_01840).
* Putrescine => N-Acetylputrescine. Acetyl-CoA + Putrescine <=> CoA + N-Acetylputrescine (R01154, EC 2.3.1.57). Catalysed by diamine N-acetyltransferase: K5I29_00275.
* L-Glutamate 5-semialdehyde => L-Glutamate. L-Glutamate 5-semialdehyde + NAD+ + H2O <=> L-Glutamate + NADH + H+ (R00245, EC 1.2.1.88). Catalysed by 1-pyrroline-5-carboxylate dehydrogenase: pruA.
* (S)-1-Pyrroline-5-carboxylate => L-Glutamate. (S)-1-Pyrroline-5-carboxylate + NAD+ + 2 H2O <=> L-Glutamate + NADH + H+ (R00707, EC 1.2.1.88). Catalysed by 1-pyrroline-5-carboxylate dehydrogenase: pruA.
* L-4-Hydroxyglutamate semialdehyde => L-erythro-4-Hydroxyglutamate. L-erythro-4-Hydroxyglutamate + NADH + H+ <=> L-4-Hydroxyglutamate semialdehyde + NAD+ + H2O (R05051, EC 1.2.1.88). Catalysed by 1-pyrroline-5-carboxylate dehydrogenase: pruA.
* L-erythro-4-Hydroxyglutamate => (4R)-4-Hydroxy-2-oxoglutarate. L-erythro-4-Hydroxyglutamate + 2-Oxoglutarate <=> (4R)-4-Hydroxy-2-oxoglutarate + L-Glutamate (R05052, EC 2.6.1.1). Catalysed by aspartate aminotransferase: K5I29_09215.
* L-1-Pyrroline-3-hydroxy-5-carboxylate => L-erythro-4-Hydroxyglutamate. L-1-Pyrroline-3-hydroxy-5-carboxylate + NAD+ + 2 H2O <=> L-erythro-4-Hydroxyglutamate + NADH + H+ (R04444, EC 1.2.1.88). Catalysed by 1-pyrroline-5-carboxylate dehydrogenase: pruA.
* L-1-Pyrroline-3-hydroxy-5-carboxylate => L-erythro-4-Hydroxyglutamate. L-1-Pyrroline-3-hydroxy-5-carboxylate + NADP+ + 2 H2O <=> L-erythro-4-Hydroxyglutamate + NADPH + H+ (R04445, EC 1.2.1.88). Catalysed by 1-pyrroline-5-carboxylate dehydrogenase: pruA.

Modules complete in this genome
* Proline degradation, proline => glutamate (M00970)
